Organism: Sorghum bicolor
Source: MapMan bin assignment (PLAZA 5.0)

Genes assigned to this bin (1):
- LOC8071743 (transcription initiation factor IIA subunit 1)

MapMan bin: RNA biosynthesis > RNA polymerase II-dependent transcription > transcription initiation > TFIIa basal transcription factor heterodimer > large subunit
Identifier: 15.3.3.1.1
Parent bin: RNA biosynthesis > RNA polymerase II-dependent transcription > transcription initiation > TFIIa basal transcription factor heterodimer
